IMPORTMODELS (hanpo-GEM): Biosynthesis of secondary metabolites (part 2 of 4)
Organism: Rhodotorula toruloides
555 reactions and 273 genes.

- L-glutamate + oxaloacetate => 2-oxoglutarate + L-aspartate in the mitochondrion. aspartate transaminase (EC 2.6.1.1), encoded by RHTO_01027. Included by getModelFromHomology
- 2-oxoglutarate + erythro-4-hydroxy-L-glutamic acid => 4-hydroxy-2-oxoglutarate + L-glutamate in the mitochondrion. L-erythro-4-hydroxyglutamate:2-oxoglutarate aminotransferase (EC 2.6.1.1), encoded by RHTO_01027. Included by getModelFromHomology
- ATP + L-glutamate + tRNA(Glu) => AMP + diphosphate + Glu-tRNA(Glu) in the mitochondrion. glutamyl-tRNA synthetase (EC 6.1.1.17), encoded by RHTO_08004. Included by getModelFromHomology
- acetyl-CoA + L-glutamate => CoA + H+ + N-acetyl-L-glutamate in the mitochondrion. N-acteylglutamate synthase (EC 2.3.1.1, 2.3.1.35), encoded by RHTO_05134. Included by getModelFromHomology
- ATP + N-acetyl-L-glutamate => ADP + N-acetyl-L-gamma-glutamyl phosphate in the mitochondrion. acetylglutamate kinase (EC 1.2.1.38, 2.7.2.8), encoded by RHTO_01392. Included by getModelFromHomology
- H+ + N-acetyl-L-gamma-glutamyl phosphate + NADPH => 2-acetamido-5-oxopentanoate + NADP(+) + phosphate in the mitochondrion. N-acetyl-g-glutamyl-phosphate reductase (EC 1.2.1.38, 2.7.2.8), encoded by RHTO_01392. Included by getModelFromHomology
- acetaldehyde + H2O + NADP(+) => acetate + 2 H+ + NADPH in the mitochondrion. aldehyde dehydrogenase (acetylaldehyde, NADP) (EC 1.2.1.5), encoded by RHTO_02062 or RHTO_04310 or RHTO_04425 or RHTO_05838. Included by getModelFromHomology
- acetate + ATP + CoA => acetyl-CoA + AMP + diphosphate in the mitochondrion. acetyl-CoA synthetase (EC 6.2.1.1), encoded by RHTO_08027. Included by getModelFromHomology
- 3-methyl-2-oxobutanoate + acetyl-CoA + H2O => 2-isopropylmalate + CoA + H+ in the mitochondrion. 2-isopropylmalate synthase (EC 2.3.3.13), encoded by RHTO_03109. Included by getModelFromHomology
- 2 acetyl-CoA => acetoacetyl-CoA + CoA in the mitochondrion. acetyl-CoA C-acetyltransferase (EC 2.3.1.9), encoded by RHTO_00476 or RHTO_02048 or RHTO_02848 or RHTO_07118. Included by getModelFromHomology
- acetoacetyl-CoA + acetyl-CoA + H2O => 3-hydroxy-3-methylglutaryl-CoA + CoA + H+ in the mitochondrion. hydroxymethylglutaryl CoA synthase (EC 2.3.3.10), encoded by RHTO_02305. Included by getModelFromHomology
- acetyl-CoA + ATP + bicarbonate => ADP + H+ + malonyl-CoA + phosphate in the mitochondrion. acetyl-Coa carboxylase (EC 6.3.4.14, 6.4.1.2), encoded by RHTO_02004. Included by getModelFromHomology
- acetyl-CoA + H2O + oxaloacetate => citrate + CoA + H+ in the mitochondrion. citrate synthase (EC 2.3.3.1), encoded by RHTO_06406 or RHTO_06409. Included by getModelFromHomology
- citrate <=> cis-aconitate + H2O in the mitochondrion. citrate to cis-aconitate(3-) (EC 4.2.1.3), encoded by RHTO_00539 or RHTO_08030. Included by getModelFromHomology
- cis-aconitate + H2O <=> isocitrate in the mitochondrion. cis-aconitate(3-) to isocitrate (EC 4.2.1.3), encoded by RHTO_00539 or RHTO_08030. Included by getModelFromHomology
- isocitrate + NAD => 2-oxoglutarate + CO2 + NADH in the mitochondrion. isocitrate dehydrogenase (NAD+) (EC 1.1.1.41), encoded by RHTO_01289 or RHTO_01290 or RHTO_06717. Included by getModelFromHomology
- 2-oxoglutarate + H+ + lipoamide => CO2 + S(8)-succinyldihydrolipoamide in the mitochondrion. oxoglutarate dehydrogenase (lipoamide) (EC 1.2.4.2, 1.8.1.4, 2.3.1.61), encoded by (RHTO_02312 and RHTO_07893 and RHTO_04225) or (RHTO_02312 and RHTO_07893 and RHTO_07860) or RHTO_07860. Included by getModelFromHomology
- CoA + S(8)-succinyldihydrolipoamide => dihydrolipoamide + succinyl-CoA in the mitochondrion. oxoglutarate dehydrogenase (dihydrolipoamide S-succinyltransferase) (EC 1.2.4.2, 1.8.1.4, 2.3.1.61), encoded by (RHTO_02312 and RHTO_07893 and RHTO_04225) or (RHTO_02312 and RHTO_07893 and RHTO_07860) or RHTO_07860. Included by getModelFromHomology
- dihydrolipoamide + NAD => H+ + lipoamide + NADH in the mitochondrion. glycine-cleavage complex (lipoamide) (EC 1.2.4.2, 1.4.4.2, 1.8.1.4, 2.1.2.10, 2.3.1.61), encoded by (RHTO_02312 and RHTO_07893 and RHTO_04225) or (RHTO_02312 and RHTO_07893 and RHTO_07860) or (RHTO_02808 and RHTO_01709 and RHTO_07893 and RHTO_06925) or RHTO_07860. Included by getModelFromHomology
- H+ + L-glycine + lipoamide => CO2 + S(8)-aminomethyldihydrolipoamide in the mitochondrion. glycine-cleavage complex (lipoamide) (EC 1.4.4.2, 1.8.1.4, 2.1.2.10), encoded by RHTO_02808 and RHTO_01709 and RHTO_07893 and RHTO_06925. Included by getModelFromHomology
- S(8)-aminomethyldihydrolipoamide + THF => 5,10-methylenetetrahydrofolate + ammonium + dihydrolipoamide in the mitochondrion. glycine-cleavage system (lipoamide) (EC 1.4.4.2, 1.8.1.4, 2.1.2.10), encoded by RHTO_02808 and RHTO_01709 and RHTO_07893 and RHTO_06925. Included by getModelFromHomology
- 3-methyl-2-oxobutanoate + 5,10-methylenetetrahydrofolate + H2O => 2-dehydropantoate + THF in the mitochondrion. 3-methyl-2-oxobutanoate hydroxymethyltransferase (EC 2.1.2.11), encoded by RHTO_06605. Included by getModelFromHomology
- L-glycine + NAD + THF => 5,10-methylenetetrahydrofolate + ammonium + CO2 + NADH in the mitochondrion. glycine cleavage system (EC 1.4.4.2, 1.8.1.4, 2.1.2.10), encoded by RHTO_02808 and RHTO_01709 and RHTO_07893 and RHTO_06925. Included by getModelFromHomology
- L-serine + THF <=> 5,10-methylenetetrahydrofolate + H2O + L-glycine in the mitochondrion. glycine hydroxymethyltransferase (EC 2.1.2.1), encoded by RHTO_04131. Included by getModelFromHomology
- H+ + L-glycine + succinyl-CoA => 5-aminolevulinate + CO2 + CoA in the mitochondrion. 5-aminolevulinate synthase (EC 2.3.1.37), encoded by RHTO_02047. Included by getModelFromHomology
- H+ + L-glycine + lipoylprotein => CO2 + S(8)-aminomethyldihydrolipoylprotein in the mitochondrion. glycine-cleavage complex (lipoylprotein) (EC 1.4.4.2, 1.8.1.4, 2.1.2.10), encoded by RHTO_02808 and RHTO_01709 and RHTO_07893 and RHTO_06925. Included by getModelFromHomology
- S(8)-aminomethyldihydrolipoylprotein + THF => 5,10-methylenetetrahydrofolate + ammonium + dihydrolipoylprotein in the mitochondrion. glycine-cleavage complex (lipoylprotein) (EC 1.4.4.2, 1.8.1.4, 2.1.2.10), encoded by RHTO_02808 and RHTO_01709 and RHTO_07893 and RHTO_06925. Included by getModelFromHomology
- dihydrolipoylprotein + NAD => H+ + lipoylprotein + NADH in the mitochondrion. glycine-cleavage complex (lipoylprotein) (EC 1.4.4.2, 1.8.1.4, 2.1.2.10), encoded by RHTO_02808 and RHTO_01709 and RHTO_07893 and RHTO_06925. Included by getModelFromHomology
- ADP + phosphate + succinyl-CoA => ATP + CoA + succinate in the mitochondrion. succinate-CoA ligase (ADP-forming) (EC 6.2.1.5), encoded by RHTO_05264 and RHTO_01205. Included by getModelFromHomology
- succinate + ubiquinone-6 <=> fumarate + ubiquinol-6 in the mitochondrion. succinate dehydrogenase (ubiquinone-6) (EC 1.3.5.1), encoded by RHTO_00723 and RHTO_05714 and RHTO_00534 and RHTO_06068. Included by getModelFromHomology
- fumarate + H2O <=> (S)-malate in the mitochondrion. fumarase (EC 4.2.1.2), encoded by RHTO_05746. Included by getModelFromHomology
- (S)-malate + NAD <=> H+ + NADH + oxaloacetate in the mitochondrion. malate dehydrogenase (EC 1.1.1.37), encoded by RHTO_03745 or RHTO_04363. Included by getModelFromHomology
- H2O + oxaloacetate + propionyl-CoA => 2-methylcitrate + CoA + H+ in the mitochondrion. 2-methylcitrate synthase (EC 2.3.3.1), encoded by RHTO_06406 or RHTO_06409. Included by getModelFromHomology
- 2-oxoglutarate + L-valine <=> 3-methyl-2-oxobutanoate + L-glutamate in the mitochondrion. valine transaminase, mitochondiral (EC 2.6.1.42), encoded by RHTO_05760 or RHTO_08045. Included by getModelFromHomology
- L-glutamate + N(2)-acetyl-L-ornithine => N-acetyl-L-glutamate + ornithine in the mitochondrion. ornithine transacetylase (EC 2.3.1.1, 2.3.1.35), encoded by RHTO_05134. Included by getModelFromHomology
- isocitrate + NADP(+) => 2-oxoglutarate + CO2 + NADPH in the mitochondrion. isocitrate dehydrogenase (EC 1.1.1.42), encoded by RHTO_04315. Included by getModelFromHomology
- H2O + indol-3-ylacetaldehyde + NADP(+) => 2 H+ + indole-3-acetate + NADPH in the mitochondrion. aldehyde dehydrogenase (indole-3-acetaldehyde, NADP) (EC 1.2.1.5), encoded by RHTO_02062 or RHTO_04310 or RHTO_04425 or RHTO_05838. Included by getModelFromHomology
- (2R,3S)-3-isopropylmalate <=> 2-isopropylmaleic acid + H2O in the cytoplasm. 3-isopropylmalate dehydratase (EC 4.2.1.33), encoded by RHTO_07040. Included by getModelFromHomology
- (2R,3S)-3-isopropylmalate + NAD => (2S)-2-isopropyl-3-oxosuccinate + H+ + NADH in the cytoplasm. 3-isopropylmalate dehydrogenase (EC 1.1.1.85), encoded by RHTO_07196. Included by getModelFromHomology
- (2S)-2-isopropyl-3-oxosuccinate + H+ => 4-methyl-2-oxopentanoate + CO2 in the cytoplasm. 2-oxo-4-methyl-3-carboxypentanoate decarboxylation (EC 2.6.1.42), encoded by RHTO_05760 or RHTO_08045. Included by getModelFromHomology
- 4-(phosphonooxy)-L-threonine + H2O => 4-hydroxy-L-threonine + phosphate in the cytoplasm. 4-hydroxy-L-threonine synthase (EC 4.2.3.1), encoded by RHTO_03928. Included by getModelFromHomology
- 3-oxooctadecanoyl-CoA + CoA => acetyl-CoA + palmitoyl-CoA in the peroxisome. acetyl-CoA C-acyltransferase (palmitoyl-CoA) (EC 2.3.1.16), encoded by RHTO_00300 or RHTO_02848 or RHTO_07118. Included by getModelFromHomology
- acetyl-CoA + H2O + oxaloacetate => citrate + CoA + H+ in the peroxisome. citrate synthase, peroxisomal (EC 2.3.3.16), encoded by RHTO_06406 or RHTO_06409. Included by getModelFromHomology
- acetyl-CoA + glyoxylate + H2O => (S)-malate + CoA + H+ in the peroxisome. malate synthase (EC 2.3.3.9), encoded by RHTO_01459. Included by getModelFromHomology
- (S)-malate + NAD <=> H+ + NADH + oxaloacetate in the peroxisome. malate dehydrogenase, peroxisomal (EC 1.1.1.37), encoded by RHTO_03745 or RHTO_04363. Included by getModelFromHomology
- 2-oxoglutarate + L-aspartate <=> L-glutamate + oxaloacetate in the peroxisome. aspartate transaminase (EC 2.6.1.1), encoded by RHTO_00425 or RHTO_01027. Included by getModelFromHomology
- 3-(4-hydroxyphenyl)pyruvate + L-glutamate => 2-oxoglutarate + L-tyrosine in the peroxisome. tyrosine transaminase (EC 2.6.1.1), encoded by RHTO_00425 or RHTO_01027. Included by getModelFromHomology
- 2-oxoglutarate + erythro-4-hydroxy-L-glutamic acid => 4-hydroxy-2-oxoglutarate + L-glutamate in the peroxisome. L-erythro-4-hydroxyglutamate:2-oxoglutarate aminotransferase (EC 2.6.1.1), encoded by RHTO_00425 or RHTO_01027. Included by getModelFromHomology
- oxygen + palmitoyl-CoA => hexadec-2-enoyl-CoA + hydrogen peroxide in the peroxisome. acyl-CoA oxidase (hexadecanoyl-CoA) (EC 1.3.3.6), encoded by RHTO_03890. Included by getModelFromHomology
- 3-oxohexacosanoyl-CoA + CoA => acetyl-CoA + tetracosanoyl-CoA in the peroxisome. acetyl-CoA C-acyltransferase (tetracosanoyl-CoA) (EC 2.3.1.16), encoded by RHTO_00300 or RHTO_02848 or RHTO_07118. Included by getModelFromHomology
- oxygen + tetracosanoyl-CoA => hydrogen peroxide + trans-tetracos-2-enoyl-CoA in the peroxisome. acyl-CoA oxidase (tetracosanoyl-CoA) (EC 1.3.3.6), encoded by RHTO_03890. Included by getModelFromHomology
- 3-oxopalmitoyl-CoA + CoA => acetyl-CoA + myristoyl-CoA in the peroxisome. acetyl-CoA C-acyltransferase (myristoyl-CoA) (EC 2.3.1.16), encoded by RHTO_00300 or RHTO_02848 or RHTO_07118. Included by getModelFromHomology
- myristoyl-CoA + oxygen => hydrogen peroxide + trans-tetradec-2-enoyl-CoA in the peroxisome. acyl-CoA oxidase (tetradecanoyl-CoA) (EC 1.3.3.6), encoded by RHTO_03890. Included by getModelFromHomology
- 3-oxotetradecanoyl-CoA + CoA => acetyl-CoA + lauroyl-CoA in the peroxisome. acetyl-CoA C-acyltransferase (lauroyl-CoA) (EC 2.3.1.16), encoded by RHTO_00300 or RHTO_02848 or RHTO_07118. Included by getModelFromHomology
- lauroyl-CoA + oxygen => hydrogen peroxide + trans-dodec-2-enoyl-CoA in the peroxisome. acyl-CoA oxidase (dodecanoyl-CoA) (EC 1.3.3.6), encoded by RHTO_03890. Included by getModelFromHomology
- 3-oxodecanoyl-CoA + CoA => acetyl-CoA + octanoyl-CoA in the peroxisome. acetyl-CoA C-acyltransferase (octanoyl-CoA) (EC 2.3.1.16), encoded by RHTO_00300 or RHTO_02848 or RHTO_07118. Included by getModelFromHomology
- octanoyl-CoA + oxygen => hydrogen peroxide + trans-oct-2-enoyl-CoA in the peroxisome. acyl-CoA oxidase (octanoyl-CoA) (EC 1.3.3.6), encoded by RHTO_03890. Included by getModelFromHomology
- 3-oxolauroyl-CoA + CoA => acetyl-CoA + decanoyl-CoA in the peroxisome. acetyl-CoA C-acyltransferase (decanoyl-CoA) (EC 2.3.1.16), encoded by RHTO_00300 or RHTO_02848 or RHTO_07118. Included by getModelFromHomology
- decanoyl-CoA + oxygen => hydrogen peroxide + trans-dec-2-enoyl-CoA in the peroxisome. acyl-CoA oxidase (decanoyl-CoA) (EC 1.3.3.6), encoded by RHTO_03890. Included by getModelFromHomology
- decanoyl-CoA + H2O => CoA + decanoate + H+ in the peroxisome. peroxisomal acyl-CoA thioesterase (EC 3.1.2.2), encoded by RHTO_01116. Identified from homology, manual curation
- acetate + ATP + CoA => acetyl-CoA + AMP + diphosphate in the nucleus. acetyl-CoA synthetase nuclear (EC 6.2.1.1), encoded by RHTO_08027. Included by getModelFromHomology
- hexacosanoyl-CoA + oxygen => hydrogen peroxide + trans-hexacos-2-enoyl-CoA in the peroxisome. acyl-CoA oxidase (hexacosanoyl-CoA) (EC 1.3.3.6), encoded by RHTO_03890. Included by getModelFromHomology
- AMP + H+ + H2O => ammonium + IMP in the cytoplasm. adenosine monophosphate deaminase (EC 3.5.4.6), encoded by RHTO_00810. Included by getModelFromHomology
- AMP + ATP => 2 ADP in the cytoplasm. adenylate kinase (EC 2.7.4.3), encoded by RHTO_02749 or RHTO_03117 or RHTO_04701. Included by getModelFromHomology
- AMP + ATP => 2 ADP in the mitochondrion. adenylate kinase (EC 2.7.4.10), encoded by RHTO_02749 or RHTO_03117. Included by getModelFromHomology
- AMP + GTP <=> ADP + GDP in the mitochondrion. adenylate kinase (GTP) (EC 2.7.4.10), encoded by RHTO_02749 or RHTO_03117. Included by getModelFromHomology
- acetaldehyde + H+ + NADH => ethanol + NAD in the mitochondrion. mitochondrial alcohol dehydrogenase (EC 1.1.1.1), encoded by RHTO_03062 or RHTO_03098 or RHTO_04708. Included by getModelFromHomology
- 2-methylbutanal + H+ + NADH => 2-methylbutanol + NAD in the mitochondrion. aldehyde dehydrogenase (2-methylbutanol, NAD) (EC 1.1.1.1), encoded by RHTO_03062 or RHTO_03098 or RHTO_04708. Included by getModelFromHomology
- H+ + NADH + phenylacetaldehyde => 2-phenylethanol + NAD in the cytoplasm. aldehyde dehydrogenase (2-phenylethanol, NAD) (EC 1.1.1.-, 1.1.1.1, 1.1.1.284), encoded by RHTO_03062 or RHTO_03098 or RHTO_03559. Included by getModelFromHomology
- H+ + NADH + phenylacetaldehyde => 2-phenylethanol + NAD in the mitochondrion. aldehyde dehydrogenase (2-phenylethanol, NAD) (EC 1.1.1.1), encoded by RHTO_03062 or RHTO_03098 or RHTO_04708. Included by getModelFromHomology
- H+ + NADPH + phenylacetaldehyde => 2-phenylethanol + NADP(+) in the cytoplasm. aldehyde dehydrogenase (2-phenylethanol, NADP) (EC 1.1.1.2), encoded by RHTO_01922 or RHTO_01930 or RHTO_07249 or RHTO_07889. Included by getModelFromHomology
- 3-aminopropanal + H2O + NAD => beta-alanine + 2 H+ + NADH in the cytoplasm. aldehyde dehydrogenase (3-aminopropanal, NAD) (EC 1.2.1.3), encoded by RHTO0S_21e01882g or RHTO_04310 or RHTO_04425 or RHTO_05680 or RHTO_05838. Included by getModelFromHomology
- acetaldehyde + H2O + NAD => acetate + 2 H+ + NADH in the mitochondrion. aldehyde dehydrogenase (acetylaldehyde, NAD) (EC 1.2.1.5), encoded by RHTO_02062 or RHTO_04310 or RHTO_04425 or RHTO_05838. Included by getModelFromHomology
- H2O + indol-3-ylacetaldehyde + NAD => 2 H+ + indole-3-acetate + NADH in the mitochondrion. aldehyde dehydrogenase (indole-3-acetaldehyde, NAD) (EC 1.2.1.5), encoded by RHTO_02062 or RHTO_04310 or RHTO_04425 or RHTO_05838. Included by getModelFromHomology
- 3-methylbutanal + H+ + NADH => isoamylol + NAD in the mitochondrion. aldehyde dehydrogenase (isoamyl alcohol, NAD) (EC 1.1.1.1), encoded by RHTO_03062 or RHTO_03098 or RHTO_04708. Included by getModelFromHomology
- H+ + isobutyraldehyde + NADH => isobutanol + NAD in the mitochondrion. aldehyde dehydrogenase (isobutyl alcohol, NAD) (EC 1.1.1.1), encoded by RHTO_03062 or RHTO_03098 or RHTO_04708. Included by getModelFromHomology
- H2O + NAD + phenylacetaldehyde => 2 H+ + NADH + phenylacetic acid in the cytoplasm. aldehyde dehydrogenase (phenylacetaldehyde, NAD) (EC 1.2.1.3), encoded by RHTO_04310 or RHTO_04425 or RHTO_05838. Included by getModelFromHomology
- H+ + indol-3-ylacetaldehyde + NADH => NAD + tryptophol in the mitochondrion. aldehyde dehydrogenase (tryptophol, NAD) (EC 1.1.1.1), encoded by RHTO_03062 or RHTO_03098 or RHTO_04708. Included by getModelFromHomology
- 4-aminobutanal + H2O + NAD => gamma-aminobutyrate + 2 H+ + NADH in the mitochondrion. Aminobutyraldehyde dehydrogenase (EC 1.2.1.5), encoded by RHTO_02062 or RHTO_04310 or RHTO_04425 or RHTO_05838. Included by getModelFromHomology
- episterol + H+ + NADPH + oxygen => ergosta-5,7,24(28)-trien-3beta-ol + 2 H2O + NADP(+) in the cytoplasm. C-5 sterol desaturase (EC 1.14.19.20), encoded by RHTO_05229. Included by getModelFromHomology
- 2 hydrogen peroxide => 2 H2O + oxygen in the cytoplasm. catalase (EC 1.11.1.6), encoded by RHTO_01370. Included by getModelFromHomology
- 2 hydrogen peroxide => 2 H2O + oxygen in the peroxisome. catalase (EC 1.11.1.6), encoded by RHTO_01370 or RHTO_02929. Included by getModelFromHomology
- farnesyl diphosphate + isopentenyl diphosphate => diphosphate + geranylgeranyl diphosphate in the lipid particle. cis-prenyltransferase step 01 (EC 2.5.1.87), encoded by RHTO_05050. Included by getModelFromHomology
- geranylgeranyl diphosphate + isopentenyl diphosphate => diphosphate + pentaprenyl diphosphate in the lipid particle. cis-prenyltransferase step 02 (EC 2.5.1.87), encoded by RHTO_05050. Included by getModelFromHomology
- isopentenyl diphosphate + pentaprenyl diphosphate => diphosphate + hexaprenyl diphosphate in the lipid particle. cis-prenyltransferase step 03 (EC 2.5.1.87), encoded by RHTO_05050. Included by getModelFromHomology
- hexaprenyl diphosphate + isopentenyl diphosphate => diphosphate + heptaprenyl diphosphate in the lipid particle. cis-prenyltransferase step 04 (EC 2.5.1.87), encoded by RHTO_05050. Included by getModelFromHomology
- heptaprenyl diphosphate + isopentenyl diphosphate => diphosphate + octaprenyl diphosphate in the lipid particle. cis-prenyltransferase step 05 (EC 2.5.1.87), encoded by RHTO_05050. Included by getModelFromHomology
- isopentenyl diphosphate + octaprenyl diphosphate => diphosphate + nonaprenyl diphosphate in the lipid particle. cis-prenyltransferase step 06 (EC 2.5.1.87), encoded by RHTO_05050. Included by getModelFromHomology
- isopentenyl diphosphate + nonaprenyl diphosphate => decaprenyl diphosphate + diphosphate in the lipid particle. cis-prenyltransferase step 07 (EC 2.5.1.87), encoded by RHTO_05050. Included by getModelFromHomology
- decaprenyl diphosphate + isopentenyl diphosphate => diphosphate + undecaprenyl diphosphate in the lipid particle. cis-prenyltransferase step 08 (EC 2.5.1.87), encoded by RHTO_05050. Included by getModelFromHomology
- isopentenyl diphosphate + undecaprenyl diphosphate => diphosphate + dodecaprenyl diphosphate in the lipid particle. cis-prenyltransferase step 09 (EC 2.5.1.87), encoded by RHTO_05050. Included by getModelFromHomology
- dodecaprenyl diphosphate + isopentenyl diphosphate => diphosphate + tridecaprenyl diphosphate in the lipid particle. cis-prenyltransferase step 10 (EC 2.5.1.87), encoded by RHTO_05050. Included by getModelFromHomology
- isopentenyl diphosphate + tridecaprenyl diphosphate => diphosphate + tetradecaprenyl diphosphate in the lipid particle. cis-prenyltransferase step 11 (EC 2.5.1.87), encoded by RHTO_05050. Included by getModelFromHomology
- isopentenyl diphosphate + tetradecaprenyl diphosphate => diphosphate + pentadecaprenyl diphosphate in the lipid particle. cis-prenyltransferase step 12 (EC 2.5.1.87), encoded by RHTO_05050. Included by getModelFromHomology
- isopentenyl diphosphate + pentadecaprenyl diphosphate => diphosphate + hexadecaprenyl diphosphate in the lipid particle. cis-prenyltransferase step 13 (EC 2.5.1.87), encoded by RHTO_05050. Included by getModelFromHomology
- hexadecaprenyl diphosphate + isopentenyl diphosphate <=> diphosphate + heptadecaprenyl diphosphate in the lipid particle. cis-prenyltransferase step 14 (EC 2.5.1.87), encoded by RHTO_05050. Included by getModelFromHomology
- heptadecaprenyl diphosphate + isopentenyl diphosphate <=> diphosphate + octadecaprenyl diphosphate in the lipid particle. cis-prenyltransferase step 15 (EC 2.5.1.87), encoded by RHTO_05050. Included by getModelFromHomology
- isopentenyl diphosphate + octadecaprenyl diphosphate => diphosphate + nonadecaprenyl diphosphate in the lipid particle. cis-prenyltransferase step 16 (EC 2.5.1.87), encoded by RHTO_05050. Included by getModelFromHomology
- isopentenyl diphosphate + nonadecaprenyl diphosphate => diphosphate + icosaprenyl diphosphate in the lipid particle. cis-prenyltransferase step 17 (EC 2.5.1.87), encoded by RHTO_05050. Included by getModelFromHomology
- icosaprenyl diphosphate + isopentenyl diphosphate => diphosphate + henicosaprenyl diphosphate in the lipid particle. cis-prenyltransferase step 18 (EC 2.5.1.87), encoded by RHTO_05050. Included by getModelFromHomology
- henicosaprenyl diphosphate + isopentenyl diphosphate => diphosphate + docosaprenyl diphosphate in the lipid particle. cis-prenyltransferase step 19 (EC 2.5.1.87), encoded by RHTO_05050. Included by getModelFromHomology
- citrate <=> cis-aconitate + H2O in the cytoplasm. citrate to cis-aconitate(3-), cytoplasmic (EC 4.2.1.3), encoded by RHTO_00539 or RHTO_08030. Included by getModelFromHomology
- cis-aconitate + H2O <=> isocitrate in the cytoplasm. cis-aconitate(3-) to isocitrate (EC 4.2.1.3), encoded by RHTO_00539 or RHTO_08030. Included by getModelFromHomology
- isocitrate => glyoxylate + succinate in the cytoplasm. isocitrate lyase (EC 4.1.3.1, 4.1.3.30), encoded by RHTO_03507 or RHTO_05768. Included by getModelFromHomology
- hydrogen sulfide + O-acetyl-L-serine => acetate + H+ + L-cysteine in the cytoplasm. cysteine synthase (EC 2.5.1.47, 2.5.1.49), encoded by RHTO_02616. Included by getModelFromHomology
- L-cysteine + O-acetyl-L-homoserine => acetate + H+ + L-cystathionine in the cytoplasm. cystathionine gamma-synthase (EC 2.5.1.48), encoded by RHTO_00815. Included by getModelFromHomology
- H2O + L-cystathionine => ammonium + L-homocysteine + pyruvate in the cytoplasm. cystathionine b-lyase (EC 4.4.1.8), encoded by RHTO_02122. Included by getModelFromHomology
- 5-methyltetrahydropteroyltri-L-glutamic acid + L-homocysteine => L-methionine + tetrahydropteroyltri-L-glutamic acid in the cytoplasm. 5-methyltetrahydropteroyltriglutamate-homocysteine S-methyltransferase (EC 2.1.1.14), encoded by RHTO_07691. Included by getModelFromHomology
- ATP + H2O + L-methionine => diphosphate + phosphate + S-adenosyl-L-methionine in the cytoplasm. methionine adenosyltransferase (EC 2.5.1.6), encoded by RHTO_07080. Included by getModelFromHomology
- L-homocysteine + S-adenosyl-L-methionine => H+ + L-methionine + S-adenosyl-L-homocysteine in the cytoplasm. homocysteine S-methyltransferase (EC 2.1.1.10), encoded by RHTO_00071. Included by getModelFromHomology
- S-adenosyl-L-methionine + zymosterol => fecosterol + H+ + S-adenosyl-L-homocysteine in the cytoplasm. S-adenosyl-methionine delta-24-sterol-c-methyltransferase (EC 2.1.1.41), encoded by RHTO_00856. Included by getModelFromHomology
- 2 S-adenosyl-L-methionine + uroporphyrinogen III => H+ + precorrin-2 + 2 S-adenosyl-L-homocysteine in the cytoplasm. uroporphyrinogen methyltransferase (EC 2.1.1.107), encoded by RHTO_07676. Included by getModelFromHomology
- NAD + precorrin-2 => H+ + NADH + sirohydrochlorin in the cytoplasm. sirohydrochlorin dehydrogenase (EC 1.3.1.76, 4.99.1.4), encoded by RHTO_01915. Included by getModelFromHomology
- iron(2+) + sirohydrochlorin => 3 H+ + siroheme in the cytoplasm. sirohydrochlorin ferrochetalase (EC 1.3.1.76, 4.99.1.4), encoded by RHTO_01915. Included by getModelFromHomology
- 5-methyltetrahydrofolate + L-homocysteine => H+ + L-methionine + THF in the cytoplasm. methionine synthase (EC 2.1.1.14), encoded by RHTO_07691. Included by getModelFromHomology
- formaldehyde + glutathione + NAD => H+ + NADH + S-formylglutathione in the cytoplasm. formaldehyde dehydrogenase (EC 1.1.1.-, 1.1.1.1, 1.1.1.284), encoded by RHTO_03559. Included by getModelFromHomology
- glycogen + H2O => D-glucose in the cytoplasm. glucan 1,4-alpha-glucosidase (EC 2.4.1.25, 3.2.1.33), encoded by RHTO_05039. Included by getModelFromHomology
- ATP + D-glucose => ADP + D-glucose 6-phosphate + H+ in the cytoplasm. hexokinase (D-glucose:ATP) (EC 2.7.1.1, 2.7.1.2), encoded by RHTO_06072 or RHTO_06870. Included by getModelFromHomology
- D-glucose 6-phosphate <=> D-glucose 1-phosphate in the cytoplasm. phosphoglucomutase (EC 5.4.2.2), encoded by RHTO_07820. Included by getModelFromHomology
- H+ + L-gamma-glutamyl phosphate + NADPH => L-glutamic 5-semialdehyde + NADP(+) + phosphate in the cytoplasm. glutamate-5-semialdehyde dehydrogenase (EC 1.2.1.41), encoded by RHTO_05993. Included by getModelFromHomology
- glycogen + phosphate => D-glucose 1-phosphate in the cytoplasm. glycogen phosphorylase (EC 2.4.1.1), encoded by RHTO_01053. Included by getModelFromHomology
- GTP + 3 H2O => 2,5-diamino-4-hydroxy-6-(5-phosphoribosylamino)pyrimidine + diphosphate + formate + 2 H+ in the cytoplasm. GTP cyclohydrolase II (EC 3.5.4.25), encoded by RHTO_04953. Included by getModelFromHomology
- ATP + D-fructose => ADP + D-fructose 6-phosphate + H+ in the cytoplasm. hexokinase (D-fructose:ATP) (EC 2.7.1.1), encoded by RHTO_06072 or RHTO_06870. Included by getModelFromHomology
- ATP + D-mannose => ADP + D-mannose 6-phosphate + H+ in the cytoplasm. hexokinase (D-mannose:ATP) (EC 2.7.1.1), encoded by RHTO_06072 or RHTO_06870. Included by getModelFromHomology
- D-mannose 1-phosphate <=> D-mannose 6-phosphate in the cytoplasm. phosphomannomutase (EC 5.4.2.8), encoded by RHTO_04193. Included by getModelFromHomology
- isocitrate + NADP(+) => 2-oxoglutarate + CO2 + NADPH in the peroxisome. isocitrate dehydrogenase (NADP+), peroxisomal (EC 1.1.1.42), encoded by RHTO_04315. Included by getModelFromHomology
- ATP + CoA + itaconate <=> ADP + itaconyl-CoA + phosphate in the mitochondrion. itaconate-CoA ligase (ADP-forming) (EC 6.2.1.5), encoded by RHTO_05264 and RHTO_01205. Included by getModelFromHomology
- L-allothreonine => acetaldehyde + L-glycine in the cytoplasm. L-allo-threonine aldolase (EC 4.1.2.48), encoded by RHTO_04175 or RHTO_05159. Included by getModelFromHomology
- 1-pyrroline-3-hydroxy-5-carboxylic acid + 2 H+ + NADPH => L-proline + NADP(+) in the cytoplasm. L-hydroxyproline reductase (NADP) (EC 1.5.1.2), encoded by RHTO_04419. Included by getModelFromHomology
- L-serine => ammonium + pyruvate in the cytoplasm. L-serine deaminase (EC 4.3.1.17, 4.3.1.19), encoded by RHTO_04169. Included by getModelFromHomology
- L-threonine => 2-oxobutanoate + ammonium in the mitochondrion. L-threonine deaminase (EC 4.3.1.19), encoded by RHTO_06004. Included by getModelFromHomology
- 2-oxobutanoate + H+ + pyruvate => (S)-2-acetyl-2-hydroxybutanoate + CO2 in the mitochondrion. 2-aceto-2-hydroxybutanoate synthase (EC 2.2.1.6), encoded by (RHTO_03988 and RHTO_03298) or RHTO_03298. Included by getModelFromHomology
- (S)-2-acetyl-2-hydroxybutanoate + H+ + NADPH => (2R,3R)-2,3-dihydroxy-3-methylpentanoate + NADP(+) in the mitochondrion. ketol-acid reductoisomerase (2-aceto-2-hydroxybutanoate) (EC 1.1.1.86), encoded by RHTO_04566. Included by getModelFromHomology
- (2R,3R)-2,3-dihydroxy-3-methylpentanoate => (S)-3-methyl-2-oxopentanoate + H2O in the mitochondrion. dihydroxy-acid dehydratase (2,3-dihydroxy-3-methylpentanoate) (EC 4.2.1.9), encoded by RHTO_06694 or RHTO_08062. Included by getModelFromHomology
- (S)-2,3-epoxysqualene => lanosterol in the cytoplasm. lanosterol synthase (EC 5.4.99.7), encoded by RHTO_04192. Included by getModelFromHomology
- 2 H+ + lanosterol + 3 NADPH + 3 oxygen => 4,4-dimethyl-5alpha-cholesta-8,14,24-trien-3beta-ol + formate + 4 H2O + 3 NADP(+) in the cytoplasm. cytochrome P450 lanosterol 14-alpha-demethylase (NADP) (EC 1.14.13.70, 1.6.2.4), encoded by RHTO_03865 and RHTO_06309. Included by getModelFromHomology
- 4,4-dimethyl-5alpha-cholesta-8,14,24-trien-3beta-ol + H+ + NADPH => 14-demethyllanosterol + NADP(+) in the cytoplasm. C-14 sterol reductase (EC 1.3.1.70), encoded by RHTO_02033. Included by getModelFromHomology
- D-mannose 1-phosphate + GTP + H+ => diphosphate + GDP-alpha-D-mannose in the cytoplasm. mannose-1-phosphate guanylyltransferase (EC 2.7.7.13), encoded by RHTO0S_05e02982g or RHTO_02463. Included by getModelFromHomology
- (2S,3R)-3-hydroxybutane-1,2,3-tricarboxylic acid => pyruvate + succinate in the mitochondrion. methylisocitrate lyase (EC 4.1.3.30), encoded by RHTO_03507 or RHTO_05768. Included by getModelFromHomology
- H+ + 2 pyruvate => 2-acetyllactic acid + CO2 in the mitochondrion. acetolactate synthase (EC 2.2.1.6), encoded by (RHTO_03988 and RHTO_03298) or RHTO_03298. Included by getModelFromHomology
- 2-acetyllactic acid + H+ + NADPH => (R)-2,3-dihydroxy-3-methylbutanoate + NADP(+) in the mitochondrion. acetohydroxy acid isomeroreductase (EC 1.1.1.86), encoded by RHTO_04566. Included by getModelFromHomology
- (R)-2,3-dihydroxy-3-methylbutanoate => 3-methyl-2-oxobutanoate + H2O in the mitochondrion. dihydroxy-acid dehydratase (2,3-dihydroxy-3-methylbutanoate) (EC 4.2.1.9), encoded by RHTO_06694 or RHTO_08062. Included by getModelFromHomology
- CoA + NAD + pyruvate => acetyl-CoA + CO2 + NADH in the mitochondrion. pyruvate dehydrogenase (EC 1.2.4.1, 1.8.1.4, 2.3.1.12), encoded by (RHTO_07250 and RHTO_01852 and RHTO_07893 and RHTO_01754 and RHTO_03543) or RHTO_03059. Included by getModelFromHomology
- ATP + dADP => ADP + dATP in the cytoplasm. nucleoside diphosphate kinase (EC 2.7.4.6), encoded by RHTO_03292. Included by getModelFromHomology
- ATP + dCDP => ADP + dCTP in the cytoplasm. nucleoside diphosphate kinase (EC 2.7.4.6), encoded by RHTO_03292. Included by getModelFromHomology
- ATP + dGDP => ADP + dGTP in the cytoplasm. nucleoside diphosphate kinase (EC 2.7.4.6), encoded by RHTO_03292. Included by getModelFromHomology
- ATP + dTDP => ADP + dTTP in the cytoplasm. nucleoside diphosphate kinase (EC 2.7.4.6), encoded by RHTO_03292. Included by getModelFromHomology
- ATP + GDP => ADP + GTP in the cytoplasm. nucleoside diphosphate kinase (EC 2.7.4.6), encoded by RHTO_03292. Included by getModelFromHomology
- ATP + IDP => ADP + ITP in the cytoplasm. nucleoside diphosphate kinase (EC 2.7.4.6), encoded by RHTO_03292. Included by getModelFromHomology
- ATP + dIDP <=> ADP + dITP in the cytoplasm. nucleoside diphosphate kinase (EC 2.7.4.6), encoded by RHTO_03292. Included by getModelFromHomology
- ATP + dUDP <=> ADP + dUTP in the cytoplasm. nucleoside diphosphate kinase (EC 2.7.4.6), encoded by RHTO_03292. Included by getModelFromHomology
- ATP + UDP => ADP + UTP in the cytoplasm. nucleoside-diphosphate kinase (ATP:UDP) (EC 2.7.4.6), encoded by RHTO_03292. Included by getModelFromHomology
- methanethiol + O-acetyl-L-homoserine => acetate + H+ + L-methionine in the cytoplasm. O-acetylhomoserine (thiol)-lyase (EC 2.5.1.47, 2.5.1.49), encoded by RHTO_02616. Included by getModelFromHomology
- hydrogen sulfide + O-acetyl-L-homoserine => acetate + H+ + L-homocysteine in the cytoplasm. O-acetylhomoserine (thiol)-lyase (EC 2.5.1.47, 2.5.1.49), encoded by RHTO_02616. Included by getModelFromHomology
- 2 5-aminolevulinate => H+ + 2 H2O + porphobilinogen in the cytoplasm. porphobilinogen synthase (EC 4.2.1.24), encoded by RHTO_04450. Included by getModelFromHomology
- H2O + 4 porphobilinogen => 4 ammonium + preuroporphyrinogen in the cytoplasm. hydroxymethylbilane synthase (EC 2.5.1.61), encoded by RHTO_08149. Included by getModelFromHomology